Arabinogalactan biosynthesis - Mycobacterium - Bifidobacterium longum subsp. longum KACC 91563
KEGG pathway blk00572
Organism: Bifidobacterium longum subsp. longum KACC 91563 (Prokaryotes > Bacteria > Actinomycetota > Bifidobacterium)
Projected from a reference pathway through KEGG orthologs, so not all of it need apply to this organism.
Class: Metabolism > Glycan biosynthesis and metabolism

Just like lipoarabinomannan (map00571), arabinogalactan (AG) is a major heteropolysaccharide found on the mycobacterium cell wall. AG consists of a linear galactan chain of galactofuranosyl (Galf) residues covalently connected to peptidoglycan (PG), with branches of three similar arabinan chains comprising arabinofuranosyl (Araf) residues. The non-reducing ends of arabinans are often covalently attached to the long fatty acids of mycolic acids. Thus, the covalently linked network of PG and mycolylated AG, termed the mycolyl-arabinogalactan-peptidoglycan (mAGP) complex, forms an exceptionally robust cell wall and provides a permeability barrier to antibiotics.

Reactions
  Decaprenol phosphate + UDP-N-acetyl-D-glucosamine => GlcNAc-pyrophosphoryldecaprenol. UDP-N-acetyl-D-glucosamine + Decaprenol phosphate <=> UMP + GlcNAc-pyrophosphoryldecaprenol (R12075, EC 2.7.8.35). Catalysed by UDP-GlcNAc:undecaprenyl-phosphate/decaprenyl-phosphate GlcNAc-1-phosphate transferase: BLNIAS_00540.
